L-kynurenine degradation in Ralstonia insidiosa

Class: Amino-acid degradation. Proteins placed by automatic annotation (unreviewed entries).

Sub-pathway: L-alanine and anthranilate from L-kynurenine
Step 1 of 1: kynureninase (EC 3.7.1.3). Genes: kynU (A9Y76_21780, A0A192A444)
  L-kynurenine + H2O = anthranilate + L-alanine + H(+) [RHEA:16813]
  3-hydroxy-L-kynurenine + H2O = 3-hydroxyanthranilate + L-alanine + H(+) [RHEA:25143]
Step 1 of 1: kynureninase (EC 3.7.1.3). Genes: kynU (A9Y76_03825, A0A191ZU80)
  3-hydroxy-L-kynurenine + H2O = 3-hydroxyanthranilate + L-alanine + H(+) [RHEA:25143]
  L-kynurenine + H2O = anthranilate + L-alanine + H(+) [RHEA:16813]
